Thiamine diphosphate biosynthesis in Azoarcus olearius

Class: Cofactor biosynthesis. Proteins placed by automatic annotation (unreviewed entries).

Sub-pathway: thiamine diphosphate from thiamine phosphate
Step 1 of 1: thiamine-phosphate kinase (EC 2.7.4.16). Genes: thiL (azo0510, A1K2S2)
  thiamine phosphate + ATP = thiamine diphosphate + ADP [RHEA:15913]

Not placed at a step:
Other members. Genes: thiD1 (azo0841, A1K3Q3), thiD2 (azo3451, A1KB61)
